Protein lipoylation via exogenous pathway in Marinilabilia salmonicolor

Class: Protein modification. Proteins placed by automatic annotation (unreviewed entries).

Other members. Genes: DFO77_11683 (A0A2T0XSM6)
